Organism: Jiella endophytica. Proteins placed by automatic annotation (unreviewed entries).

Member: preQ1 synthase (EC 1.7.1.13). Genes: queF (E3C22_16225, A0A4Y8RF38)
  7-aminomethyl-7-carbaguanine + 2 NADP(+) = 7-cyano-7-carbaguanine + 2 NADPH + 3 H(+) [RHEA:13409]
Member: tRNA-guanosine(34) preQ1 transglycosylase (EC 2.4.2.29). Genes: tgt (E3C22_04510, A0A4Y8RW79)
  7-aminomethyl-7-carbaguanine + guanosine(34) in tRNA = 7-aminomethyl-7-carbaguanosine(34) in tRNA + guanine [RHEA:24104]
Member: S-adenosylmethionine:tRNA ribosyltransferase-isomerase (EC 2.4.99.17). Genes: queA (E3C22_04520, A0A4Y8RU64)
  7-aminomethyl-7-carbaguanosine(34) in tRNA + S-adenosyl-L-methionine = epoxyqueuosine(34) in tRNA + adenine + L-methionine + 2 H(+) [RHEA:32155]
Member: epoxyqueuosine reductase (EC 1.17.99.6). Genes: queG (E3C22_07980, A0A4Y8RPW5)
  epoxyqueuosine(34) in tRNA + AH2 = queuosine(34) in tRNA + A + H2O [RHEA:32159]

Pathway: tRNA-queuosine biosynthesis (trna modification) in Jiella endophytica.
